MapMan bin: Protein modification > phosphorylation > CMGC protein kinase superfamily > CDK protein kinase families > protein kinase (CDKB)
Species: Brachypodium distachyon
Database: MapMan bin assignment (PLAZA 5.0)
Identifier: 18.4.3.1.2
Parent bin: Protein modification > phosphorylation > CMGC protein kinase superfamily > CDK protein kinase families

Genes assigned to this bin (3):
- LOC100825053 (cyclin-dependent kinase B1-1)
- LOC100825949 (cyclin-dependent kinase B2-1)
- LOC100833738 (cyclin-dependent kinase B1-1)
